A KEGG organism pathway
Organism: Tauraco erythrolophus (red-crested turaco) (Eukaryotes > Animals > Birds > other Neoaves)
Genes are placed on KEGG's reference pathway by orthology. The organism may not use every step.
Only part of this genome's gene assignments is listed here.

Reaction sequence 1:
(1) GTP => Formamidopyrimidine nucleoside triphosphate. GTP + H2O <=> Formamidopyrimidine nucleoside triphosphate (R00428, EC 3.5.4.16). Catalysed by GTP cyclohydrolase IA: GCH1 (104380708).
(2) Formamidopyrimidine nucleoside triphosphate => 2,5-Diaminopyrimidine nucleoside triphosphate. Formamidopyrimidine nucleoside triphosphate + H2O <=> 2,5-Diaminopyrimidine nucleoside triphosphate + Formate (R05046, EC 3.5.4.16). Catalysed by GTP cyclohydrolase IA: GCH1.
(3) 2,5-Diaminopyrimidine nucleoside triphosphate <=> 2,5-Diamino-6-(5'-triphosphoryl-3',4'-trihydroxy-2'-oxopentyl)-amino-4-oxopyrimidine (R05048, EC 3.5.4.16). Catalysed by GTP cyclohydrolase IA: GCH1.
(4) 2,5-Diamino-6-(5'-triphosphoryl-3',4'-trihydroxy-2'-oxopentyl)-amino-4-oxopyrimidine => 7,8-Dihydroneopterin 3'-triphosphate. 7,8-Dihydroneopterin 3'-triphosphate + H2O <=> 2,5-Diamino-6-(5'-triphosphoryl-3',4'-trihydroxy-2'-oxopentyl)-amino-4-oxopyrimidine (R04639, EC 3.5.4.16). Catalysed by GTP cyclohydrolase IA: GCH1.
(5) 7,8-Dihydroneopterin 3'-triphosphate => 6-Pyruvoyltetrahydropterin. 7,8-Dihydroneopterin 3'-triphosphate <=> 6-Pyruvoyltetrahydropterin + Triphosphate (R04286, EC 4.2.3.12). Catalysed by 6-pyruvoyltetrahydropterin/6-carboxytetrahydropterin synthase: PTS (104377013).
(6) 6-Pyruvoyltetrahydropterin => Tetrahydrobiopterin. Tetrahydrobiopterin + 2 NADP+ <=> 6-Pyruvoyltetrahydropterin + 2 NADPH + 2 H+ (R08208, EC 1.1.1.153). Catalysed by sepiapterin reductase: SPR (104382663).

Reaction sequence 2 (genes listed for only part of it):
(1) GTP => Formamidopyrimidine nucleoside triphosphate. Reaction R00428 (GCH1), as in step 1 of reaction sequence 1.
(2) Formamidopyrimidine nucleoside triphosphate => 2,5-Diaminopyrimidine nucleoside triphosphate. Reaction R05046 (GCH1), as in step 2 of reaction sequence 1.
(3) 2,5-Diaminopyrimidine nucleoside triphosphate => 2,5-Diamino-6-(5'-triphosphoryl-3',4'-trihydroxy-2'-oxopentyl)-amino-4-oxopyrimidine. Reaction R05048 (GCH1), as in step 3 of reaction sequence 1.
(4) 2,5-Diamino-6-(5'-triphosphoryl-3',4'-trihydroxy-2'-oxopentyl)-amino-4-oxopyrimidine => 7,8-Dihydroneopterin 3'-triphosphate. Reaction R04639 (GCH1), as in step 4 of reaction sequence 1.
(5) 7,8-Dihydroneopterin 3'-triphosphate => Dihydroneopterin phosphate. Reaction R04638.
(6) Dihydroneopterin phosphate => 7,8-Dihydroneopterin. Reaction R04621.
  Alternative to steps 5-6: 7,8-Dihydroneopterin 3'-triphosphate => 7,8-Dihydroneopterin. 7,8-Dihydroneopterin 3'-triphosphate + 3 H2O <=> 7,8-Dihydroneopterin + 3 Orthophosphate (R04620, EC 3.1.3.1). Catalysed by alkaline phosphatase: 104378345, 104378347.
(7) 7,8-Dihydroneopterin => 6-(Hydroxymethyl)-7,8-dihydropterin. Reaction R03504.
(8) 6-(Hydroxymethyl)-7,8-dihydropterin => 6-Hydroxymethyl-7,8-dihydropterin diphosphate. Reaction R03503.
(9) From the product of step 7: 6-(Hydroxymethyl)-7,8-dihydropterin => Dihydropteroate. Reaction R03066.
(10) From the product of step 8: 6-Hydroxymethyl-7,8-dihydropterin diphosphate => Dihydropteroate. Reaction R03067.
(11) Dihydropteroate => Dihydrofolate. Reaction R02237.
(12) Dihydrofolate <=> Tetrahydrofolate. Tetrahydrofolate + NAD+ <=> Dihydrofolate + NADH + H+ (R00936, EC 1.5.1.3). Catalysed by dihydrofolate reductase: DHFR (104382686). Alternatively: Tetrahydrofolate + NADP+ <=> Dihydrofolate + NADPH + H+ (R00939, EC 1.5.1.3). Catalysed by dihydrofolate reductase: DHFR.

Reaction sequence 3 (genes listed for only part of it):
(1) GTP => (8S)-3',8-Cyclo-7,8-dihydroguanosine 5'-triphosphate. GTP + S-Adenosyl-L-methionine + Reduced acceptor <=> (8S)-3',8-Cyclo-7,8-dihydroguanosine 5'-triphosphate + 5'-Deoxyadenosine + L-Methionine + Acceptor (R09394, EC 4.1.99.22). Catalysed by GTP 3',8-cyclase / cyclic pyranopterin monophosphate synthase: MOCS1 (104379608).
(2) (8S)-3',8-Cyclo-7,8-dihydroguanosine 5'-triphosphate => Precursor Z. (8S)-3',8-Cyclo-7,8-dihydroguanosine 5'-triphosphate + H2O <=> Precursor Z + Diphosphate (R11372, EC 4.6.1.17). Catalysed by GTP 3',8-cyclase / cyclic pyranopterin monophosphate synthase: MOCS1.
(3) Precursor Z => Molybdopterin. Precursor Z + 2 Thiocarboxy-[sulfur-carrier protein] <=> Molybdopterin + 2 Sulfur-carrier protein (R09395, EC 2.8.1.12). Catalysed by molybdopterin synthase catalytic subunit: 104373797.
(4) Molybdopterin => Adenylated molybdopterin. Reaction R09726.
(5) Adenylated molybdopterin => Molybdoenzyme molybdenum cofactor. Reaction R09735.

Further reactions:
  7,8-Dihydroneopterin 3'-triphosphate => 6-Carboxy-5,6,7,8-tetrahydropterin. 7,8-Dihydroneopterin 3'-triphosphate + H2O <=> 6-Carboxy-5,6,7,8-tetrahydropterin + Acetaldehyde + Triphosphate (R09959, EC 4.1.2.50). Catalysed by 6-pyruvoyltetrahydropterin/6-carboxytetrahydropterin synthase: PTS.
  Dihydrofolate <=> Folate. Dihydrofolate + NAD+ <=> Folate + NADH + H+ (R02235, EC 1.5.1.3). Catalysed by dihydrofolate reductase: DHFR.
  Folate => Tetrahydrofolate. Tetrahydrofolate + 2 NAD+ <=> Folate + 2 NADH + 2 H+ (R00937, EC 1.5.1.3). Catalysed by dihydrofolate reductase: DHFR.
  Folate => Tetrahydrofolate. Tetrahydrofolate + 2 NADP+ <=> Folate + 2 NADPH + 2 H+ (R00940, EC 1.5.1.3). Catalysed by dihydrofolate reductase: DHFR.
  Dihydrofolate <=> Folate. Dihydrofolate + NADP+ <=> Folate + NADPH + H+ (R02236, EC 1.5.1.3). Catalysed by dihydrofolate reductase: DHFR.
  6-Pyruvoyltetrahydropterin => 6-Lactoyl-5,6,7,8-tetrahydropterin. 6-Lactoyl-5,6,7,8-tetrahydropterin + NADP+ <=> 6-Pyruvoyltetrahydropterin + NADPH + H+ (R04285, EC 1.1.1.184, 1.1.1.21). Catalysed by aldehyde reductase: 104370507, 104372573, AKR1B1 (104381732), 104381734; carbonyl reductase 1: 104376257.
  6-Lactoyl-5,6,7,8-tetrahydropterin => Tetrahydrobiopterin. Tetrahydrobiopterin + NADP+ <=> 6-Lactoyl-5,6,7,8-tetrahydropterin + NADPH + H+ (R01813, EC 1.1.1.153). Catalysed by sepiapterin reductase: SPR.
  4a-Hydroxytetrahydrobiopterin => Dihydrobiopterin. 4a-Hydroxytetrahydrobiopterin <=> Dihydrobiopterin + H2O (R04734, EC 4.2.1.96). Catalysed by 4a-hydroxytetrahydrobiopterin dehydratase: PCBD2 (104373825), PCBD1 (104381844).
  Dihydrobiopterin <=> Tetrahydrobiopterin. Dihydrobiopterin + NADH + H+ <=> Tetrahydrobiopterin + NAD+ (R01793, EC 1.5.1.34). Catalysed by dihydropteridine reductase: QDPR (104375129).
  Tetrahydrobiopterin => 4a-Hydroxytetrahydrobiopterin. L-Tyrosine + Tetrahydrobiopterin + Oxygen <=> 3,4-Dihydroxy-L-phenylalanine + 4a-Hydroxytetrahydrobiopterin (R07212, EC 1.14.16.2). Catalysed by tyrosine 3-monooxygenase: TH (104379610), 104383676.
  Tetrahydrobiopterin => 4a-Hydroxytetrahydrobiopterin. L-Tryptophan + Tetrahydrobiopterin + Oxygen <=> 5-Hydroxy-L-tryptophan + 4a-Hydroxytetrahydrobiopterin (R07213, EC 1.14.16.4). Catalysed by tryptophan 5-monooxygenase: TPH1 (104369783), TPH2 (104375964).
  Dihydrobiopterin <=> Tetrahydrobiopterin. Dihydrobiopterin + NADPH + H+ <=> Tetrahydrobiopterin + NADP+ (R01794, EC 1.5.1.34). Catalysed by dihydropteridine reductase: QDPR.
  7,8-Dihydrobiopterin => Tetrahydrobiopterin. Tetrahydrobiopterin + NADP+ <=> 7,8-Dihydrobiopterin + NADPH + H+ (R11765, EC 1.5.1.3). Catalysed by dihydrofolate reductase: DHFR.
  Sepiapterin => 7,8-Dihydrobiopterin. 7,8-Dihydrobiopterin + NADP+ <=> Sepiapterin + NADPH + H+ (R02975, EC 1.1.1.153, 1.1.1.184). Catalysed by sepiapterin reductase: SPR; carbonyl reductase 1: 104376257.
  6-Pyruvoyltetrahydropterin => 6-(1'-Hydroxy-2'-oxopropyl)-tetrahydropterin. 6-(1'-Hydroxy-2'-oxopropyl)-tetrahydropterin + NADP+ <=> 6-Pyruvoyltetrahydropterin + NADPH + H+ (R11763, EC 1.1.1.153). Catalysed by sepiapterin reductase: SPR.
  6-(1'-Hydroxy-2'-oxopropyl)-tetrahydropterin => Tetrahydrobiopterin. Tetrahydrobiopterin + NADP+ <=> 6-(1'-Hydroxy-2'-oxopropyl)-tetrahydropterin + NADPH + H+ (R11764, EC 1.1.1.21). Catalysed by aldehyde reductase: 104370507, 104372573, AKR1B1, 104381734.
  THF-polyglutamate => Tetrahydrofolate. THF-polyglutamate + (n-1) H2O <=> Tetrahydrofolate + (n-1) L-Glutamate (R04242, EC 3.4.19.9). Catalysed by gamma-glutamyl hydrolase: GGH (104370467).

Name of this pathway: Folate biosynthesis - Tauraco erythrolophus (red-crested turaco)
KEGG pathway teo00790
Class: Metabolism > Metabolism of cofactors and vitamins

Modules complete in this genome:
  Tetrahydrobiopterin biosynthesis, GTP => BH4 (M00842)
